RNA processing > RNA surveillance > exosome complex > EXO9 core complex > component RRP46
Helianthus annuus, MapMan bin assignment (PLAZA 5.0)

Identifier: 16.4.1.1.6
Parent bin: RNA processing > RNA surveillance > exosome complex > EXO9 core complex

Genes assigned to this bin (1):
- HanXRQChr01g0029811
